LPS lipid A biosynthesis in Mycobacteroides franklinii

Class: Bacterial outer membrane biogenesis. Proteins placed by automatic annotation (unreviewed entries).

Member: UDP-N-acetylglucosamine diphosphorylase (EC 2.7.7.23); glucosamine-1-phosphate N-acetyltransferase (EC 2.3.1.157). Genes: glmU (CCUG63697_00386, A0A4R8R6L3)
  N-acetyl-alpha-D-glucosamine 1-phosphate + UTP + H(+) = UDP-N-acetyl-alpha-D-glucosamine + diphosphate [RHEA:13509]
  alpha-D-glucosamine 1-phosphate + acetyl-CoA = N-acetyl-alpha-D-glucosamine 1-phosphate + CoA + H(+) [RHEA:13725]
